Phosphatidylcholine biosynthesis in Micractinium conductrix

Class: Phospholipid metabolism. Proteins placed by automatic annotation (unreviewed entries).

Other members. Genes: C2E20_7591 (A0A2P6V487), C2E20_5802 (A0A2P6V994), C2E20_3975 (A0A2P6VFD5), C2E20_1033 (A0A2P6VMT6)
